Pyridoxal 5'-phosphate biosynthesis in Phocaeicola salanitronis DSM 18170

Class: Cofactor biosynthesis. Proteins placed by automatic annotation (unreviewed entries).

Member: pyridoxal 5'-phosphate synthase (glutamine hydrolyzing) (EC 4.3.3.6). Genes: pdxS (Bacsa_2092, F0R431)
  aldehydo-D-ribose 5-phosphate + D-glyceraldehyde 3-phosphate + L-glutamine = pyridoxal 5'-phosphate + L-glutamate + phosphate + 3 H2O + H(+) [RHEA:31507]
Member: pyridoxal 5'-phosphate synthase (glutamine hydrolyzing) (EC 4.3.3.6); glutaminase (EC 3.5.1.2). Genes: pdxT (Bacsa_2093, F0R432)
  aldehydo-D-ribose 5-phosphate + D-glyceraldehyde 3-phosphate + L-glutamine = pyridoxal 5'-phosphate + L-glutamate + phosphate + 3 H2O + H(+) [RHEA:31507]
  L-glutamine + H2O = L-glutamate + NH4(+) [RHEA:15889]
